# External stimuli response > light > UV-A/blue light > zeitlupe-mediated photoperception > regulator protein (GIGANTEA)

Organism: Aegilops tauschii
Source: MapMan bin assignment (PLAZA 5.0)

Genes assigned to this bin (1):
- AET3Gv20255500

Identifier: 26.1.2.3.2
Parent bin: External stimuli response > light > UV-A/blue light > zeitlupe-mediated photoperception
